One subsystem of EMBL GEMs Arenimonas oryziterrae DSM 21050 YC6267, a genome-scale metabolic model of Arenimonas oryziterrae DSM 21050 YC6267: 134 reactions and 107 genes.
The model file names no subsystems; reactions are grouped by the subsystem or pathway that their identifiers have in BiGG, VMH, KEGG or MetaCyc, so a group may be only a fragment of its pathway.

1. 4-aminobenzoate synthase, EC 4.1.3.38
   4-amino-4-deoxychorismate => 4-Aminobenzoate + H+ + Pyruvate  (cytosol)
   Genes: WP_022967930.1 or WP_033397231.1

2. Dihydropteroate synthase, EC 2.5.1.15
   4-Aminobenzoate + 6-hydroxymethyl-dihydropterin pyrophosphate => Dihydropteroate + Diphosphate  (cytosol)
   Genes: WP_022968061.1

3. Dihydrofolate synthase, EC 6.3.2.17
   ATP + Dihydropteroate + L-Glutamate => ADP + 7,8-Dihydrofolate + H+ + Phosphate  (cytosol)
   Genes: WP_022969068.1

4. Dihydrofolate reductase, EC 1.5.1.3
   7,8-Dihydrofolate + H+ + Nicotinamide adenine dinucleotide phosphate - reduced <=> Nicotinamide adenine dinucleotide phosphate + 5,6,7,8-Tetrahydrofolate  (cytosol)
   Genes: WP_022968253.1

5. 1-deoxy-D-xylulose 5-phosphate synthase, EC 2.2.1.7
   Glyceraldehyde 3-phosphate + H+ + Pyruvate => CO2 + 1-deoxy-D-xylulose 5-phosphate  (cytosol)
   Genes: WP_022968221.1

6. 1-deoxy-D-xylulose reductoisomerase, EC 1.1.1.267
   1-deoxy-D-xylulose 5-phosphate + H+ + Nicotinamide adenine dinucleotide phosphate - reduced => 2-C-methyl-D-erythritol 4-phosphate + Nicotinamide adenine dinucleotide phosphate  (cytosol)
   Genes: WP_033397158.1

7. 2-C-methyl-D-erythritol 4-phosphate cytidylyltransferase, EC 2.7.7.60
   2-C-methyl-D-erythritol 4-phosphate + CTP + H+ => 4-(cytidine 5'-diphospho)-2-C-methyl-D-erythritol + Diphosphate  (cytosol)
   Genes: WP_022968985.1

8. 4-(cytidine 5'-diphospho)-2-C-methyl-D-erythritol kinase, EC 2.7.1.148
   4-(cytidine 5'-diphospho)-2-C-methyl-D-erythritol + ATP => 2-phospho-4-(cytidine 5'-diphospho)-2-C-methyl-D-erythritol + ADP + H+  (cytosol)
   Genes: WP_026802297.1

9. 2-C-methyl-D-erythritol 2,4-cyclodiphosphate synthase, EC 4.6.1.12
   2-phospho-4-(cytidine 5'-diphospho)-2-C-methyl-D-erythritol => 2-C-methyl-D-erythritol 2,4-cyclodiphosphate + CMP  (cytosol)
   Genes: WP_022968984.1

10. 2C-methyl-D-erythritol 2,4 cyclodiphosphate dehydratase
   2-C-methyl-D-erythritol 2,4-cyclodiphosphate + Nicotinamide adenine dinucleotide - reduced => 1-hydroxy-2-methyl-2-(E)-butenyl 4-diphosphate + H2O + Nicotinamide adenine dinucleotide  (cytosol)
   Genes: WP_022967677.1

11. 1-hydroxy-2-methyl-2-(E)-butenyl 4-diphosphate reductase (dmpp), EC 1.17.1.2
   H+ + 1-hydroxy-2-methyl-2-(E)-butenyl 4-diphosphate + Nicotinamide adenine dinucleotide - reduced => Dimethylallyl diphosphate + H2O + Nicotinamide adenine dinucleotide  (cytosol)
   Genes: WP_022967998.1 or WP_022968622.1

12. Dimethylallyltranstransferase, EC 2.5.1.1
   Dimethylallyl diphosphate + Isopentenyl diphosphate => Geranyl diphosphate + Diphosphate  (cytosol)
   Genes: WP_022968089.1

13. Geranyltranstransferase, EC 2.5.1.10
   Geranyl diphosphate + Isopentenyl diphosphate => Farnesyl diphosphate + Diphosphate  (cytosol)
   Genes: WP_022968089.1

14. Heme O synthase, EC 2.5.1.-
   Farnesyl diphosphate + H2O + Protoheme => Heme O + Diphosphate  (cytosol)
   Genes: WP_022968348.1

15. Octaprenyl pyrophosphate synthase, EC 2.5.1.90
   Farnesyl diphosphate + 5 Isopentenyl diphosphate => All-trans-Octaprenyl diphosphate + 5 Diphosphate  (cytosol)
   Genes: WP_022969207.1

16. 1,4-dihydroxy-2-naphthoate octaprenyltransferase
   1,4-Dihydroxy-2-naphthoate + All-trans-Octaprenyl diphosphate => 2-Demethylmenaquinone 8 + CO2 + H+ + Diphosphate  (cytosol)

17. S-adenosylmethione:2-demethylmenaquinone methyltransferase
   2-Demethylmenaquinone 8 + S-Adenosyl-L-methionine => S-Adenosyl-L-homocysteine + H+ + Menaquinone 8  (cytosol)
   Genes: WP_022969346.1 or WP_022970188.1

18. Hydroxybenzoate octaprenyltransferase, EC 2.5.1.39
   4-Hydroxybenzoate + All-trans-Octaprenyl diphosphate => 3-Octaprenyl-4-hydroxybenzoate + Diphosphate  (cytosol)
   Genes: WP_022969654.1

19. Octaprenyl-hydroxybenzoate decarboxylase, EC 4.1.1.98
   3-Octaprenyl-4-hydroxybenzoate + H+ => 2-Octaprenylphenol + CO2  (cytosol)

20. 2-Octaprenylphenol hydroxylase
   2-Octaprenylphenol + 0.5 O2 => 2-Octaprenyl-6-hydroxyphenol  (cytosol)
   Genes: WP_022969490.1

21. Undecaprenyl diphosphate synthase, EC 2.5.1, 2.5.1.31, 2.5.1.
   Farnesyl diphosphate + 8 Isopentenyl diphosphate => 8 Diphosphate + Undecaprenyl diphosphate  (cytosol)
   Genes: WP_022968073.1

22. 1-hydroxy-2-methyl-2-(E)-butenyl 4-diphosphate reductase (ipdp), EC 1.17.1.2
   H+ + 1-hydroxy-2-methyl-2-(E)-butenyl 4-diphosphate + Nicotinamide adenine dinucleotide - reduced => H2O + Isopentenyl diphosphate + Nicotinamide adenine dinucleotide  (cytosol)
   Genes: WP_022967998.1 or WP_022968622.1

23. Pyridoxine 5'-phosphate synthase
   1-deoxy-D-xylulose 5-phosphate + Nicotinamide adenine dinucleotide + O-Phospho-4-hydroxy-L-threonine => CO2 + H+ + 2 H2O + Nicotinamide adenine dinucleotide - reduced + Pyridoxine 5'-phosphate + Phosphate  (cytosol)
   Genes: WP_022968249.1 and WP_022969582.1

24. Pyridoxine 5'-phosphate oxidase, EC 1.4.3.5
   O2 + Pyridoxine 5'-phosphate => Hydrogen peroxide + Pyridoxal 5'-phosphate  (cytosol)
   Genes: WP_022967861.1 or WP_081644544.1

25. D-alanine transaminase
   D-Alanine + Pyridoxal 5'-phosphate => Pyridoxamine 5'-phosphate + Pyruvate  (cytosol)
   Genes: WP_022969442.1 or WP_022970132.1 or (WP_022969442.1 and WP_022970132.1)

26. Hypothetical enyme, EC 3.1.3.74
   H2O + Pyridoxamine 5'-phosphate => Phosphate + Pyridoxamine  (cytosol)

27. Pyridoxamine 5'-phosphate oxidase, EC 1.4.3.5
   H2O + O2 + Pyridoxamine 5'-phosphate => Hydrogen peroxide + Ammonium + Pyridoxal 5'-phosphate  (cytosol)
   Genes: WP_022967861.1 or WP_081644544.1

28. Alanine transaminase
   L-Alanine + Pyridoxal 5'-phosphate => Pyridoxamine 5'-phosphate + Pyruvate  (cytosol)
   Genes: WP_022969442.1 or WP_022970132.1 or (WP_022969442.1 and WP_022970132.1)

29. Thiazole phosphate synthesis
   ATP + L-Cysteine + 1-deoxy-D-xylulose 5-phosphate + L-Tyrosine => 4-Methyl-5-(2-phosphoethyl)-thiazole + L-Alanine + AMP + CO2 + H+ + H2O + Diphosphate + 4-Hydroxy-benzyl alcohol  (cytosol)
   Genes: WP_081644683.1

30. Thiamine-phosphate diphosphorylase, EC 2.5.1.3
   2-Methyl-4-amino-5-hydroxymethylpyrimidine diphosphate + 4-Methyl-5-(2-phosphoethyl)-thiazole + H+ => Diphosphate + Thiamin monophosphate  (cytosol)
   Genes: WP_022967874.1

31. Thiamine-phosphate kinase, EC 2.7.4.16
   ATP + Thiamin monophosphate => ADP + Thiamine diphosphate  (cytosol)
   Genes: WP_081644683.1

32. Thiamin pyrophosphatase, EC 3.6.1.15
   H2O + Thiamine diphosphate => H+ + Phosphate + Thiamin monophosphate  (cytosol)
   Genes: WP_022968670.1

33. Acidphosphatase, EC 3.1.3.2
   2 H2O + Thiamine diphosphate => H+ + 2 Phosphate + Thiamin  (cytosol)

34. 4-amino-2-methyl-5-phosphomethylpyrimidine synthetase
   5-amino-1-(5-phospho-D-ribosyl)imidazole + H2O => 4-Amino-2-methyl-5-phosphomethylpyrimidine + 2 Formate + 4 H+  (cytosol)
   Genes: WP_022970429.1

35. Phosphomethylpyrimidine kinase, EC 2.7.4.7
   4-Amino-2-methyl-5-phosphomethylpyrimidine + ATP => 2-Methyl-4-amino-5-hydroxymethylpyrimidine diphosphate + ADP  (cytosol)
   Genes: WP_022967874.1

36. 2-Methyl-4-amino-5-hydroxymethylpyrimidine diphosphatase
   2-Methyl-4-amino-5-hydroxymethylpyrimidine diphosphate + H2O => 4-Amino-2-methyl-5-phosphomethylpyrimidine + H+ + Phosphate  (cytosol)
   Genes: WP_022968670.1

37. 4-amino-2-methyl-5-phosphomethylpyrimidine synthetase
   5-amino-1-(5-phospho-D-ribosyl)imidazole + H2O + Nicotinamide adenine dinucleotide => 4-Amino-2-methyl-5-phosphomethylpyrimidine + 2 Formate + 3 H+ + Nicotinamide adenine dinucleotide - reduced  (cytosol)
   Genes: WP_022970429.1

38. Biotin synthase (ala-L producing)
   L-Cysteine + Dethiobiotin => L-Alanine + Biotin + 2 H+  (cytosol)
   Genes: WP_022969652.1

39. Biotin synthase, EC 2.8.1.6
   Dethiobiotin + 2 Sulfur <=> Biotin + Hydrogen sulfide  (cytosol)

40. Biotin synthase, EC 2.8.1.6
   S-Adenosyl-L-methionine + Dethiobiotin + Sulfur => Biotin + 5'-Deoxyadenosine + H+ + L-Methionine  (cytosol)
   Genes: WP_022969652.1

41. 5'-deoxyadenosine nuclosidase
   5'-Deoxyadenosine + H2O => 5'-deoxyribose + Adenine  (cytosol)

42. Cyclic pyranopterin monophosphate synthase, EC 4.1.99.18
   GTP + H2O => Cyclic pyranopterin monophosphate + Diphosphate  (cytosol)

43. Molybdopterin synthase
   Cyclic pyranopterin monophosphate + Cu2+ + 2 MoaD Protein with thiocarboxylate => 5 H+ + 2 MoaD Protein with carboxylate + Molybdopterin  (cytosol)
   Genes: WP_022967951.1 and WP_022967952.1

44. Molybdopterin synthase sulfurylase
   ATP + H+ + MoaD Protein with carboxylate => MoaD Protein with bound AMP + Diphosphate  (cytosol)
   Genes: WP_022969890.1

45. MoaD sulfuration (nadh, assumed)
   IscS with bound sulfur + MoaD Protein with bound AMP + Nicotinamide adenine dinucleotide - reduced => AMP + IscS sulfur acceptor protein + MoaD Protein with thiocarboxylate + Nicotinamide adenine dinucleotide  (cytosol)

46. ISC Cysteine desulfuration
   L-Cysteine + IscS sulfur acceptor protein => L-Alanine + IscS with bound sulfur  (cytosol)

47. Molybdopterin adenylyltransferase, EC 2.7.7.75
   ATP + H+ + Molybdopterin => Adenylated molybdopterin + Diphosphate  (cytosol)
   Genes: WP_022968196.1

48. Bis-molybdenum cofactor synthase
   Molybdenum cofactor + Adenylated molybdopterin => AMP + Bis-molybdenum cofactor + Cu2+  (cytosol)
   Genes: WP_022968602.1

49. Bis-molybdopterin guanine dinucleotide synthase (single GDP)
   Bis-molybdenum cofactor + GTP + H+ => Bis-molybdopterin mono-guanine dinucleotide + Diphosphate  (cytosol)
   Genes: WP_022968603.1

50. Bis-molybdopterin guanine dinucleotide synthase
   Bis-molybdopterin mono-guanine dinucleotide + GTP + H+ => Bis-molybdopterin guanine dinucleotide + Diphosphate  (cytosol)
   Genes: WP_022968603.1

51. Molybdenum cofactor synthase
   2 H+ + Molybdate + Adenylated molybdopterin => AMP + Cu2+ + H2O + Molybdenum cofactor  (cytosol)
   Genes: WP_022968602.1

52. 3,4-Dihydroxy-2-butanone-4-phosphate synthase, EC 4.1.99.12
   D-Ribulose 5-phosphate => 3,4-dihydroxy-2-butanone 4-phosphate + Formate + H+  (cytosol)
   Genes: WP_022970126.1

53. Riboflavin synthase, EC 2.5.1.78
   4-(1-D-Ribitylamino)-5-aminouracil + 3,4-dihydroxy-2-butanone 4-phosphate => 6,7-Dimethyl-8-(1-D-ribityl)lumazine + 2 H2O + Phosphate  (cytosol)
   Genes: WP_022970125.1

54. Riboflavin synthase, EC 2.5.1.9
   2 6,7-Dimethyl-8-(1-D-ribityl)lumazine => 4-(1-D-Ribitylamino)-5-aminouracil + Riboflavin  (cytosol)
   Genes: WP_022970127.1

55. Riboflavin kinase, EC 2.7.1.26
   ATP + Riboflavin => ADP + FMN + H+  (cytosol)
   Genes: WP_022968001.1

56. FMN adenylyltransferase, EC 2.7.7.2
   ATP + FMN + H+ => Flavin adenine dinucleotide oxidized + Diphosphate  (cytosol)
   Genes: WP_022968001.1

57. FMN reductase, EC 1.5.1.42
   FMN + H+ + Nicotinamide adenine dinucleotide - reduced => Reduced FMN + Nicotinamide adenine dinucleotide  (cytosol)
   Genes: WP_022968597.1 or WP_022969677.1

58. FMN reductase, EC 1.5.1.39
   FMN + H+ + Nicotinamide adenine dinucleotide phosphate - reduced => Reduced FMN + Nicotinamide adenine dinucleotide phosphate  (cytosol)
   Genes: WP_022968597.1

59. 1,4-dihydroxy-2-napthoyl-CoA synthase
   H+ + O-Succinylbenzoyl-CoA => 1,4-dihydroxy-2-napthoyl-CoA + H2O  (cytosol)

60. 1,4-dihydroxy-2-napthoyl-CoA thioesterase
   1,4-dihydroxy-2-napthoyl-CoA + H2O => Coenzyme A + 1,4-Dihydroxy-2-naphthoate + H+  (cytosol)
   Genes: WP_026802647.1

61. Erythrose 4-phosphate dehydrogenase, EC 1.2.1.72
   D-Erythrose 4-phosphate + H2O + Nicotinamide adenine dinucleotide <=> 4-Phospho-D-erythronate + 2 H+ + Nicotinamide adenine dinucleotide - reduced  (cytosol)
   Genes: WP_022968451.1

62. Erythronate 4-phosphate (4per) dehydrogenase, EC 1.1.1.290
   4-Phospho-D-erythronate + Nicotinamide adenine dinucleotide <=> H+ + Nicotinamide adenine dinucleotide - reduced + 2-Oxo-3-hydroxy-4-phosphobutanoate  (cytosol)
   Genes: WP_081644600.1

63. O-Phospho-4-hydroxy-L-threonine:2-oxoglutarate aminotransferase, EC 2.6.1.52
   L-Glutamate + 2-Oxo-3-hydroxy-4-phosphobutanoate <=> 2-Oxoglutarate + O-Phospho-4-hydroxy-L-threonine  (cytosol)
   Genes: WP_022968627.1

64. 4-Hydroxy-L-threonine synthase, EC 4.2.3.1
   H2O + O-Phospho-4-hydroxy-L-threonine => 4-Hydroxy-L-threonine + Phosphate  (cytosol)
   Genes: WP_022968744.1

65. 4-Hydroxy-L-threonine kinase, EC 2.7.1
   4-Hydroxy-L-threonine + ATP => ADP + H+ + O-Phospho-4-hydroxy-L-threonine  (cytosol)

66. GDP diphosphokinase, EC 2.7.6.5
   ATP + GDP => AMP + H+ + Guanosine 3',5'-bis(diphosphate)  (cytosol)
   Genes: WP_022968472.1 or WP_022970040.1

67. Guanosine-3',5'-bis(diphosphate) 3'-diphosphatase, EC 3.1.7.2
   H2O + Guanosine 3',5'-bis(diphosphate) => GDP + Diphosphate  (cytosol)
   Genes: WP_022968472.1

68. Gamma-glutamylcysteine synthetase, EC 6.3.2.2
   ATP + L-Cysteine + L-Glutamate => ADP + Gamma-L-Glutamyl-L-cysteine + H+ + Phosphate  (cytosol)

69. Glutathione synthetase, EC 6.3.2.3
   ATP + Gamma-L-Glutamyl-L-cysteine + Glycine => ADP + Reduced glutathione + H+ + Phosphate  (cytosol)
   Genes: WP_022968285.1

70. Formaldehyde glutathione ligase (spontaneous), EC 4.4.1.22
   Formaldehyde + Reduced glutathione <=> Hydroxymethylglutathione  (cytosol)
   Genes: none (spontaneous)

71. Formaldehyde dehydrogenase, EC 1.1.1, 1.1.1.284
   Hydroxymethylglutathione + Nicotinamide adenine dinucleotide <=> S-Formylglutathione + H+ + Nicotinamide adenine dinucleotide - reduced  (cytosol)
   Genes: WP_022968583.1

72. S-Formylglutathione hydralase, EC 3.1.2.12
   S-Formylglutathione + H2O => Formate + Reduced glutathione + H+  (cytosol)
   Genes: WP_022968584.1

73. Glutathione oxidoreductase, EC 1.8.1.7
   Oxidized glutathione + H+ + Nicotinamide adenine dinucleotide phosphate - reduced <=> 2 Reduced glutathione + Nicotinamide adenine dinucleotide phosphate  (cytosol)

74. Glutathione hydralase (periplasmic), EC 3.4.19, 3.4.19.13
   Reduced glutathione + H2O => Cys-Gly + L-Glutamate  (periplasm)
   Genes: WP_022969104.1

75. GTP cyclohydrolase I, EC 3.5.4.16
   GTP + H2O => 2-Amino-4-hydroxy-6-(erythro-1,2,3-trihydroxypropyl)dihydropteridine triphosphate + Formate + H+  (cytosol)
   Genes: WP_022968727.1 or WP_022969559.1

76. Dihydroneopterin triphosphate pyrophosphatase, EC 3.6.1.67
   2-Amino-4-hydroxy-6-(erythro-1,2,3-trihydroxypropyl)dihydropteridine triphosphate + H2O => Dihydroneopterin monophosphate + H+ + Diphosphate  (cytosol)
   Genes: WP_022969181.1 or WP_022970043.1 or WP_022970098.1 or WP_022970381.1

77. Dihydroneopterin monophosphate dephosphorylase, EC 3.6.1.-
   Dihydroneopterin monophosphate + H2O => Dihydroneopterin + Phosphate  (cytosol)
   Genes: WP_022969181.1 or WP_022970043.1 or WP_022970381.1 or WP_051130403.1

78. Dihydroneopterin aldolase reversible, EC 4.1.2.25
   Dihydroneopterin <=> 6-hydroxymethyl dihydropterin + Glycolaldehyde  (cytosol)
   Genes: WP_022968353.1

79. 6-hydroxymethyl-dihydropterin pyrophosphokinase, EC 2.7.6.3
   6-hydroxymethyl dihydropterin + ATP => 6-hydroxymethyl-dihydropterin pyrophosphate + AMP + H+  (cytosol)
   Genes: WP_022967866.1

80. GTP cyclohydrolase II (25drapp), EC 3.5.4.25
   GTP + 3 H2O => 2,5-Diamino-6-(ribosylamino)-4-(3H)-pyrimidinone 5'-phosphate + Formate + 2 H+ + Diphosphate  (cytosol)

81. Diaminohydroxyphosphoribosylaminopryrimidine deaminase (25drapp), EC 3.5.4.26
   2,5-Diamino-6-(ribosylamino)-4-(3H)-pyrimidinone 5'-phosphate + H+ + H2O => 5-Amino-6-(5'-phosphoribosylamino)uracil + Ammonium  (cytosol)
   Genes: WP_022970128.1

82. 5-amino-6-(5-phosphoribosylamino)uracil reductase, EC 1.1.1.193
   5-Amino-6-(5'-phosphoribosylamino)uracil + H+ + Nicotinamide adenine dinucleotide phosphate - reduced => 5-Amino-6-(5'-phosphoribitylamino)uracil + Nicotinamide adenine dinucleotide phosphate  (cytosol)
   Genes: WP_022970128.1

83. Pyrimidine phosphatase, EC 3.1.3.-
   5-Amino-6-(5'-phosphoribitylamino)uracil + H2O => 4-(1-D-Ribitylamino)-5-aminouracil + Phosphate  (cytosol)
   Genes: WP_022969723.1

84. GTP diphosphokinase, EC 2.7.6.5
   ATP + GTP => AMP + Guanosine 3'-diphosphate 5'-triphosphate + H+  (cytosol)
   Genes: WP_022970040.1

85. Guanosine 3'-diphosphate 5'-triphosphate 3'-diphosphatase, EC 3.1.7.2
   Guanosine 3'-diphosphate 5'-triphosphate + H2O => GTP + Diphosphate  (cytosol)
   Genes: WP_022968472.1

86. Guanosine-5'-triphosphate,3'-diphosphate diphosphatase, EC 3.6.1.40
   Guanosine 3'-diphosphate 5'-triphosphate + H2O => H+ + Phosphate + Guanosine 3',5'-bis(diphosphate)  (cytosol)
   Genes: WP_026802237.1

87. Hydroxyethylthiazole kinase, EC 2.7.1.50
   4-Methyl-5-(2-hydroxyethyl)-thiazole + ATP => 4-Methyl-5-(2-phosphoethyl)-thiazole + ADP + H+  (cytosol)

88. Hydroxymethylpyrimidine kinase (ATP), EC 2.7.1.49
   4-Amino-5-hydroxymethyl-2-methylpyrimidine + ATP => 4-Amino-2-methyl-5-phosphomethylpyrimidine + ADP + H+  (cytosol)
   Genes: WP_022967874.1

89. Isochorismate synthase, EC 5.4.4.2
   Chorismate <=> Isochorismate  (cytosol)

90. Isochorismatase, EC 3.3.2.1
   H2O + Isochorismate => 2,3-Dihydro-2,3-dihydroxybenzoate + Pyruvate  (cytosol)

91. 2,3-dihydro-2,3-dihydroxybenzoate dehydrogenase, EC 1.3.1.28
   2,3-Dihydro-2,3-dihydroxybenzoate + Nicotinamide adenine dinucleotide <=> 2,3-Dihydroxybenzoate + H+ + Nicotinamide adenine dinucleotide - reduced  (cytosol)
   Genes: WP_022968405.1 or WP_022969139.1

92. 2,3-dihydroxybenzoate adenylate synthase, EC 2.7.7.58
   2,3-Dihydroxybenzoate + ATP + H+ => (2,3-Dihydroxybenzoyl)adenylate + Diphosphate  (cytosol)

93. Enterochelin synthase
   3 (2,3-Dihydroxybenzoyl)adenylate + 3 L-seryl-AMP => 6 AMP + Enterochelin + 6 H+  (cytosol)

94. Lipoyl(octanoyl) transferase
   H+ + Octanoyl-ACP (n-C8:0ACP) => Acyl carrier protein + Octanoate (protein bound)  (cytosol)
   Genes: WP_022968581.1

95. Lipoate synthase
   [4Fe-4S] iron-sulfur cluster + 2 S-Adenosyl-L-methionine + H+ + Nicotinamide adenine dinucleotide + Octanoate (protein bound) => [2Fe-2S] iron-sulfur cluster + 2 5'-Deoxyadenosine + 2 Fe2+ + Lipoate (protein bound) + 2 L-Methionine + Nicotinamide adenine dinucleotide - reduced  (cytosol)
   Genes: WP_022968580.1

96. Biotin synthase
   [2Fe-2S] iron-sulfur cluster + S-Adenosyl-L-methionine + Dethiobiotin => [2Fe-1S] desulfurated iron-sulfur cluster + Biotin + 5'-Deoxyadenosine + H+ + L-Methionine  (cytosol)
   Genes: WP_022969652.1

97. SUF [2Fe-2S] regeneration
   [2Fe-1S] desulfurated iron-sulfur cluster + ATP + H2O + SufBCD scaffold complex + SufSE with bound sulfur => ADP + 5 H+ + Phosphate + SufBCD with bound [2Fe-2S] cluster + SufSE sulfur acceptor complex  (cytosol)
   Genes: WP_022967803.1 and WP_022969227.1 and WP_022969228.1 and WP_022969229.1 and WP_022969230.1

98. SUF [2Fe-2S] Synthesis II
   ATP + Flavin adenine dinucleotide reduced + 2 Fe2+ + H2O + SufBCD with bound [2Fe-2S] cluster + 2 SufSE with bound sulfur => ADP + Flavin adenine dinucleotide oxidized + 7 H+ + Phosphate + SufBCD with two bound [2Fe-2S] clusters + 2 SufSE sulfur acceptor complex  (cytosol)

99. SUF [4Fe-4S] Reduction
   Flavin adenine dinucleotide reduced + 2 H+ + SufBCD with two bound [2Fe-2S] clusters => Flavin adenine dinucleotide oxidized + SufBCD with bound [4Fe-4S] cluster  (cytosol)
   Genes: WP_022969227.1 and WP_022969228.1 and WP_022969229.1

100. SUF [4Fe-4S] Transfer
   4 H+ + SufBCD with bound [4Fe-4S] cluster => [4Fe-4S] iron-sulfur cluster + SufBCD scaffold complex  (cytosol)
   Genes: WP_022968782.1 and WP_022969227.1 and WP_022969228.1 and WP_022969229.1

101. SUF Cysteine desulfuration
   L-Cysteine + SufSE sulfur acceptor complex => L-Alanine + SufSE with bound sulfur  (cytosol)
   Genes: WP_022967803.1 and WP_022969230.1

102. SUF [2Fe-2S] Transfer
   4 H+ + SufBCD with bound [2Fe-2S] cluster => [2Fe-2S] iron-sulfur cluster + SufBCD scaffold complex  (cytosol)
   Genes: WP_022968782.1 and WP_022969227.1 and WP_022969228.1 and WP_022969229.1

103. Ferrochelatase, EC 4.99.1.1
   Fe2+ + Protoporphyrin => 2 H+ + Protoheme  (cytosol)
   Genes: WP_022969619.1

104. Sirohydrochlorin ferrochelatase, EC 4.99.1.4
   Fe2+ + Sirohydrochlorin => 3 H+ + Siroheme  (cytosol)
   Genes: WP_022970117.1 or WP_033397630.1

105. 3-methyl-2-oxobutanoate hydroxymethyltransferase, EC 2.1.2.11
   3-Methyl-2-oxobutanoate + H2O + 5,10-Methylenetetrahydrofolate => 2-Dehydropantoate + 5,6,7,8-Tetrahydrofolate  (cytosol)
   Genes: WP_022967865.1

106. 2-dehydropantoate 2-reductase, EC 1.1.1.169
   2-Dehydropantoate + H+ + Nicotinamide adenine dinucleotide phosphate - reduced => Nicotinamide adenine dinucleotide phosphate + (R)-Pantoate  (cytosol)
   Genes: WP_022968755.1

107. Pantothenate synthase, EC 6.3.2.1
   Beta-Alanine + ATP + (R)-Pantoate => AMP + H+ + (R)-Pantothenate + Diphosphate  (cytosol)
   Genes: WP_026802230.1

108. Pantothenate kinase, EC 2.7.1.33
   ATP + (R)-Pantothenate => D-4'-Phosphopantothenate + ADP + H+  (cytosol)
   Genes: WP_022970339.1

109. Phosphopantothenate-cysteine ligase, EC 6.3.2.5
   D-4'-Phosphopantothenate + CTP + L-Cysteine => N-((R)-4-Phosphopantothenoyl)-L-cysteine + CMP + H+ + Diphosphate  (cytosol)
   Genes: WP_022969764.1

110. Phosphopantothenoylcysteine decarboxylase, EC 4.1.1.36
   N-((R)-4-Phosphopantothenoyl)-L-cysteine + H+ => CO2 + Pantetheine 4'-phosphate  (cytosol)
   Genes: WP_022969764.1

111. Pantetheine-phosphate adenylyltransferase, EC 2.7.7.3
   ATP + H+ + Pantetheine 4'-phosphate => Dephospho-CoA + Diphosphate  (cytosol)
   Genes: WP_022969107.1

112. Dephospho-CoA kinase, EC 2.7.1.24
   ATP + Dephospho-CoA => ADP + Coenzyme A + H+  (cytosol)
   Genes: WP_026802657.1

113. NAD diphosphatase, EC 3.6.1.9
   H2O + Nicotinamide adenine dinucleotide => AMP + 2 H+ + NMN  (cytosol)
   Genes: WP_022968851.1 or WP_026802712.1

114. Nicotinamide-nucleotide adenylyltransferase, EC 2.7.7.18
   ATP + H+ + NMN => Nicotinamide adenine dinucleotide + Diphosphate  (cytosol)
   Genes: WP_022968101.1

115. Nicotinamide-nucleotide amidase, EC 3.5.1.42
   H2O + NMN => Ammonium + Nicotinate D-ribonucleotide  (cytosol)

116. NAD kinase, EC 2.7.1.23
   ATP + Nicotinamide adenine dinucleotide => ADP + H+ + Nicotinamide adenine dinucleotide phosphate  (cytosol)
   Genes: WP_026802410.1

117. NAD synthase (nh3), EC 6.3.1.5
   ATP + Deamino-NAD+ + Ammonium => AMP + H+ + Nicotinamide adenine dinucleotide + Diphosphate  (cytosol)
   Genes: WP_022970070.1

118. Nmn hydrolysis, EC 3.1.3.5
   H2O + NMN => Phosphate + N Ribosylnicotinamide C11H15N2O5  (extracellular space)
   Genes: WP_022970380.1

119. Nicotinamidase, EC 3.5.1.19
   H2O + Nicotinamide => Nicotinate + Ammonium  (cytosol)

120. Pyridoxal kinase, EC 2.7.1.35
   ATP + Pyridoxal => ADP + H+ + Pyridoxal 5'-phosphate  (cytosol)

121. (L-seryl)adenylate synthase
   ATP + H+ + L-Serine <=> Diphosphate + L-seryl-AMP  (cytosol)
   Genes: WP_022969493.1

122. Coproporphyrinogen oxidase (O2 required), EC 1.3.3.3
   Coproporphyrinogen III + 2 H+ + O2 => 2 CO2 + 2 H2O + Protoporphyrinogen IX  (cytosol)
   Genes: WP_022969439.1

123. Protoporphyrinogen oxidase (aerobic), EC 1.3.3.4
   1.5 O2 + Protoporphyrinogen IX => 3 H2O + Protoporphyrin  (cytosol)
   Genes: WP_022968222.1 or WP_022969003.1

124. Oxygen Independent coproporphyrinogen-III oxidase, EC 1.3.99.22
   2 S-Adenosyl-L-methionine + Coproporphyrinogen III => 2 CO2 + 2 5'-Deoxyadenosine + 2 L-Methionine + Protoporphyrinogen IX  (cytosol)
   Genes: WP_022968478.1 or WP_022969166.1

125. Glutamate-1-semialdehyde aminotransferase, EC 5.4.3.8
   L-Glutamate 1-semialdehyde <=> 5-Amino-4-oxopentanoate  (cytosol)
   Genes: WP_022970444.1

126. Porphobilinogen synthase, EC 4.2.1.24
   2 5-Amino-4-oxopentanoate => H+ + 2 H2O + Porphobilinogen  (cytosol)
   Genes: WP_022969459.1

127. Hydroxymethylbilane synthase, EC 4.3.1.8
   H2O + 4 Porphobilinogen => Hydroxymethylbilane + 4 Ammonium  (cytosol)
   Genes: WP_022969362.1

128. Uroporphyrinogen-III synthase, EC 4.2.1.75
   Hydroxymethylbilane => H2O + Uroporphyrinogen III  (cytosol)
   Genes: WP_081644630.1

129. Uroporphyrinogen methyltransferase, EC 2.1.1.107
   2 S-Adenosyl-L-methionine + Uroporphyrinogen III => 2 S-Adenosyl-L-homocysteine + Dihydrosirohydrochlorin + H+  (cytosol)
   Genes: WP_022970117.1 or WP_033397630.1

130. Sirohydrochlorin dehydrogenase (NAD), EC 1.3.1.76
   Dihydrosirohydrochlorin + Nicotinamide adenine dinucleotide => H+ + Nicotinamide adenine dinucleotide - reduced + Sirohydrochlorin  (cytosol)
   Genes: WP_022970117.1 or WP_033397630.1

131. SHCHD3
   Dihydrosirohydrochlorin + Nicotinamide adenine dinucleotide => H+ + Nicotinamide adenine dinucleotide - reduced + Sirohydrochlorin 2  (cytosol)
   Genes: WP_022970117.1

132. Uroporphyrinogen decarboxylase (uroporphyrinogen III), EC 4.1.1.37
   4 H+ + Uroporphyrinogen III => 4 CO2 + Coproporphyrinogen III  (cytosol)
   Genes: WP_026802315.1

133. Glutamyl-tRNA reductase, EC 1.2.1.70
   L-Glutamyl-tRNA(Glu) + H+ + Nicotinamide adenine dinucleotide phosphate - reduced => L-Glutamate 1-semialdehyde + Nicotinamide adenine dinucleotide phosphate + TRNA (Glu)  (cytosol)
   Genes: WP_022968193.1

134. Glutamyl-tRNA synthetase, EC 6.1.1.24
   ATP + L-Glutamate + TRNA (Glu) => AMP + L-Glutamyl-tRNA(Glu) + Diphosphate  (cytosol)
   Genes: WP_022968736.1 or WP_026802457.1

Genes: WP_022968670.1, WP_022968744.1, WP_022967930.1, WP_033397231.1, WP_022969442.1, WP_022970132.1, WP_022969346.1, WP_022970188.1, WP_022970429.1, WP_022970128.1, WP_022968602.1, WP_022968603.1, WP_022969652.1, WP_026802297.1, WP_022969439.1, WP_022968478.1, WP_022969166.1, WP_022970126.1, WP_022968405.1, WP_022969139.1, WP_022968253.1, WP_022969068.1, WP_026802647.1, WP_022968353.1, WP_022968061.1, WP_022968089.1, WP_022967998.1, WP_022968622.1, WP_022969181.1, WP_022970043.1, WP_022970381.1, WP_051130403.1, WP_022970098.1, WP_026802657.1, WP_022968755.1, WP_033397158.1, WP_022968221.1, WP_022968451.1, WP_022968583.1, WP_022969619.1, WP_022968001.1, WP_022968597.1, WP_022969677.1, WP_022970444.1, WP_022968472.1, WP_022970040.1, WP_022968193.1, WP_022968736.1, WP_026802457.1, WP_022969104.1, WP_022968285.1, WP_022968727.1, WP_022969559.1, WP_026802237.1, WP_022969654.1, WP_022968348.1, WP_022969362.1, WP_022967874.1, WP_022967866.1, WP_022968581.1, WP_022968580.1, WP_022967677.1, WP_022968984.1, WP_022968985.1, WP_022967865.1, WP_022968196.1, WP_022967951.1, WP_022967952.1, WP_022969890.1, WP_022968851.1, WP_026802712.1, WP_026802410.1, WP_022970070.1, WP_022968101.1, WP_022970380.1, WP_022969207.1, WP_022968627.1, WP_022969490.1, WP_026802230.1, WP_022967861.1, WP_081644544.1, WP_022968249.1, WP_022969582.1, WP_081644600.1, WP_022969723.1, WP_022970339.1, WP_022969459.1, WP_022969764.1, WP_022968222.1, WP_022969003.1, WP_022969107.1, WP_022970125.1, WP_022970127.1, WP_022967803.1, WP_022969227.1, WP_022969228.1, WP_022969229.1, WP_022969230.1, WP_022968782.1, WP_022969493.1, WP_022968584.1, WP_022970117.1, WP_033397630.1, WP_081644683.1, WP_022968073.1, WP_081644630.1, WP_026802315.1

Subsystem: Cofactor and Prosthetic Group Biosynthesis